A KEGG organism pathway
Organism: Cicer arietinum (chickpea) (Eukaryotes > Plants > Eudicots > Pea family)
Projected from a reference pathway through KEGG orthologs, so not all of it need apply to this organism.

Interactions and regulation (reference wiring, genes placed by orthology)
  The complex of 101495688 [FLS2] group (101495688 [FLS2], 101502807 [FLS2], 101509434 [FLS2], 101514714 [FLS2]) + 101506449 [BAK1] indirectly activates 101490801 [MEKK1]/101498916 [MEKK1].
  101490801 [MEKK1]/101498916 [MEKK1] activates CAMKK3/101512803 [MKK2] by phosphorylation.
  CAMKK3/101512803 [MKK2] activates MAPK7/MAPK4/MAPK12 by phosphorylation.
  MAPK7/MAPK4/MAPK12 activates 101495243 [MKS1]/101495567 [MKS1] by phosphorylation.
  101495243 [MKS1]/101495567 [MKS1] activates 101492326 [WRKY33] group (101492326 [WRKY33], 101505077 [WRKY33], 101509113 [WRKY33], 101511519 [WRKY33]).
  The complex of 101490801 [MEKK1]/101498916 [MEKK1] + 101495688 [FLS2] group + 101506449 [BAK1] indirectly activates 101490801 [MEKK1]/101498916 [MEKK1].
  CAMKK2 activates 101490801 [MEKK1]/101498916 [MEKK1] and MPK1/MAPK8 by phosphorylation.
  MPK1/MAPK8 activates 101494682 [VIP1]/101494895 [VIP1] and ACS/101495414 [ACS1_2_6]/101501866 [ACS1_2_6] by phosphorylation.
  MPK1/MAPK8 indirectly activates 101495745 [WRKY22]/101502507 [WRKY22]/105852239 [WRKY29].
  101494682 [VIP1]/101494895 [VIP1] induces expression of 101493659 [PR1] group (101493659 [PR1], 101502531 [PR1], 101503659 [PR1], 101507323 [PR1], 101510405 [PR1], 101510732 [PR1], 101511055 [PR1], 101511363 [PR1], 101514658 [PR1]).
  101501979 [OXI1]/101509786 [OXI1] indirectly activates 101491753 [ndk]/101511116 [ndk], MPK1/MAPK8 and 101503715 [ANP1]/101503845 [ANP1].
  101503715 [ANP1]/101503845 [ANP1] activates CAMKK2 by phosphorylation.
  101491753 [ndk]/101511116 [ndk] activates MPK1/MAPK8 by phosphorylation.
  101508138 [TMEM222]/101514644 [TMEM222] activates 101490390 [ETR] group (101490390 [ETR], 101492847 [ETR], 101508648 [ETR], 101508964 [ETR], 101512933 [ETR]).
  101490390 [ETR] group activates 101504369 [CTR1]/101512832 [CTR1].
  101504369 [CTR1]/101512832 [CTR1] indirectly inhibits 101495756 [EIN2].
  101504369 [CTR1]/101512832 [CTR1] inhibits CAMKK5 by phosphorylation.
  CAMKK5 activates MPK1/MAPK8 by phosphorylation.
  MPK1/MAPK8 activates 101491578 [EIN3] group (101491578 [EIN3], 101496159 [EIN3], 101500668 [EIN3], 101509307 [EIN3], 101511446 [EIN3], 101513007 [EIN3], 101514824 [EIN3]) by phosphorylation.
  101491578 [EIN3] group induces expression of 101489178 [ERF1] group (101489178 [ERF1], 101496212 [ERF1], 101502435 [ERF1], 101504146 [ERF1], 101513250 [ERF1], 101515639 [ERF1]).
  101489178 [ERF1] group induces expression of 101511073 [CHIB]/101513497 [CHIB].
  CAMKK1 activates CAMAPK5 by phosphorylation.
  CAMAPK5 indirectly induces expression of 101493659 [PR1] group.
  CAMKK1 activates MAPK8 by phosphorylation.
  MAPK8 inhibits 101499336 [MYC2]/101507137 [MYC2] by phosphorylation.
  101499336 [MYC2]/101507137 [MYC2] represses expression of 101511073 [CHIB]/101513497 [CHIB].
  101491968 [XRN4]/101494356 [XRN4] indirectly inhibits 101497204 [EBF1_2]/101507637 [EBF1_2]/101514587 [EBF1_2].
  101497204 [EBF1_2]/101507637 [EBF1_2]/101514587 [EBF1_2] inhibits 101491578 [EIN3] group by ubiquitination.
  101499097 [PYL] group (101499097 [PYL], 101500611 [PYL], 101503815 [PYL], 101504365 [PYL], 101505121 [PYL], 101508615 [PYL], 101509736 [PYL], 101510806 [PYL]) inhibits 101488329 [PP2C] group (101488329 [PP2C], 101490392 [PP2C], 101501417 [PP2C], 101502712 [PP2C], 101506371 [PP2C], 101506867 [PP2C], 101507599 [PP2C], 101510725 [PP2C], 101512487 [PP2C]).
  101488329 [PP2C] group inhibits 101488437 [SNRK2] group (101488437 [SNRK2], 101489210 [SNRK2], 101489443 [SNRK2], 101489533 [SNRK2], 101491733 [SNRK2], 101494601 [SNRK2], 101500472 [SNRK2], 101505499 [SNRK2], 101505626 [SNRK2], 101509430 [SNRK2], 101509851 [SNRK2], 101512129 [SNRK2], 101513696 [SNRK2]) by dephosphorylation.
  101488437 [SNRK2] group indirectly activates 101489449 [MAPKKK17_18]/101503317 [MAPKKK17_18]/101511268 [MAPKKK17_18].
  101489449 [MAPKKK17_18]/101503317 [MAPKKK17_18]/101511268 [MAPKKK17_18] activates CAMKK1.
  CAMKK3/101512803 [MKK2] activates MAPK7 group (MAPK7, MAPK4, MAPK12, MAPK8) by phosphorylation.

Genes
  101495688: LOW QUALITY PROTEIN: uncharacterized protein [K13420; EC 2.7.11.1]
  101502807: uncharacterized protein [K13420; EC 2.7.11.1]
  101509434: uncharacterized protein [K13420; EC 2.7.11.1]
  101514714: uncharacterized protein isoform X1 [K13420; EC 2.7.11.1]
  101506449: BRASSINOSTEROID INSENSITIVE 1-associated receptor kinase 1 [K13416; EC 2.7.10.1, 2.7.11.1]
  101490801: mitogen-activated protein kinase kinase kinase 1-like [K13414; EC 2.7.11.25]
  101498916: mitogen-activated protein kinase kinase kinase 1-like isoform X1 [K13414; EC 2.7.11.25]
  CAMKK3 (101501732): mitogen-activated protein kinase kinase SIPKK [K20603; EC 2.7.12.2]
  101512803: mitogen-activated protein kinase kinase SIPKK-like isoform X1 [K20603; EC 2.7.12.2]
  MAPK7 (101489531): mitogen-activated protein kinase homolog MMK2 [K20600; EC 2.7.11.24]
  MAPK4 (101491525): mitogen-activated protein kinase homolog MMK2 [K20600; EC 2.7.11.24]
  MAPK12 (101497347): mitogen-activated protein kinase homolog MMK2 [K20600; EC 2.7.11.24]
  101495243: protein MKS1 [K20725]
  101495567: protein MKS1 [K20725]
  101492326: probable WRKY transcription factor 26 [K13424]
  101505077: WRKY transcription factor WRKY24 [K13424]
  101509113: probable WRKY transcription factor 26 [K13424]
  101511519: probable WRKY transcription factor 26 [K13424]
  CAMKK2 (101508489): mitogen-activated protein kinase kinase 5 [K13413; EC 2.7.12.2]
  MPK1 (101498194): mitogen-activated protein kinase [K20536; EC 2.7.11.24]
  MAPK8 (101505041): mitogen-activated protein kinase homolog MMK1 [K14512; EC 2.7.11.24]
  101494682: transcription factor VIP1 [K20557]
  101494895: uncharacterized protein [K20557]
  101493659: pathogenesis-related leaf protein 6-like [K13449]
  101502531: pathogenesis-related protein PR-1 type-like [K13449]
  101503659: pathogenesis-related protein 1-like [K13449]
  101507323: basic form of pathogenesis-related protein 1-like [K13449]
  101510405: pathogenesis-related protein 1B-like [K13449]
  101510732: pathogenesis-related protein PR-1 type-like [K13449]
  101511055: pathogenesis-related protein PR-1 type-like [K13449]
  101511363: pathogenesis-related protein PR-1 type-like [K13449]
  101514658: basic form of pathogenesis-related protein 1-like [K13449]
  101495745: WRKY transcription factor 22 [K13425]
  101502507: WRKY transcription factor 22-like [K13425]
  105852239: probable WRKY transcription factor 29 [K13426]
  101495414: 1-aminocyclopropane-1-carboxylate synthase-like [K20772; EC 4.4.1.14]
  101501866: 1-aminocyclopropane-1-carboxylate synthase 1-like [K20772; EC 4.4.1.14]
  ACS (101514377): 1-aminocyclopropane-1-carboxylate synthase [K20772; EC 4.4.1.14]
  101501979: serine/threonine-protein kinase OXI1-like [K20714; EC 2.7.11.1]
  101509786: LOW QUALITY PROTEIN: serine/threonine-protein kinase OXI1-like [K20714; EC 2.7.11.1]
  101491753: nucleoside diphosphate kinase 2, chloroplastic [K00940; EC 2.7.4.6]
  101511116: nucleoside diphosphate kinase 1 [K00940; EC 2.7.4.6]
  101503715: mitogen-activated protein kinase kinase kinase NPK1 [K20606; EC 2.7.11.25]
  101503845: mitogen-activated protein kinase kinase kinase NPK1-like [K20606; EC 2.7.11.25]
  CAMKK1 (101515056): mitogen-activated protein kinase kinase 3 [K20607; EC 2.7.12.2]
  CAMAPK5 (101493960): mitogen-activated protein kinase homolog NTF3 [K20535; EC 2.7.11.24]
  101490390: ethylene receptor 2-like [K14509; EC 2.7.13.-]
  101492847: ethylene response sensor 1 [K14509; EC 2.7.13.-]
  101508648: protein EIN4 isoform X1 [K14509; EC 2.7.13.-]
  101508964: ethylene receptor isoform X2 [K14509; EC 2.7.13.-]
  101512933: ethylene receptor 2 [K14509; EC 2.7.13.-]
  101504369: serine/threonine-protein kinase CTR1-like [K14510; EC 2.7.11.1]
  101512832: serine/threonine-protein kinase CTR1 isoform X1 [K14510; EC 2.7.11.1]
  101508138: protein REVERSION-TO-ETHYLENE SENSITIVITY1 [K20726]
  101514644: protein RTE1-HOMOLOG [K20726]
  101496348: copper-transporting ATPase PAA1, chloroplastic [K17686; EC 7.2.2.8]
  101498342: probable copper-transporting ATPase HMA5 [K17686; EC 7.2.2.8]
  101500347: copper-transporting ATPase PAA2, chloroplastic [K17686; EC 7.2.2.8]
  101504726: copper-transporting ATPase HMA4-like [K17686; EC 7.2.2.8]
  101509532: copper-transporting ATPase RAN1 [K17686; EC 7.2.2.8]
  101511887: copper-transporting ATPase HMA4-like [K17686; EC 7.2.2.8]
  101515614: copper-transporting ATPase HMA4-like [K17686; EC 7.2.2.8]
  CAMKK5 (101510772): mitogen-activated protein kinase kinase 9 [K20604; EC 2.7.12.2]
  101491578: ETHYLENE INSENSITIVE 3-like 5 protein [K14514]
  101496159: ETHYLENE INSENSITIVE 3-like 1 protein [K14514]
  101500668: putative ETHYLENE INSENSITIVE 3-like 4 protein [K14514]
  101509307: uncharacterized protein [K14514]
  101511446: ETHYLENE INSENSITIVE 3-like 1 protein [K14514]
  101513007: ETHYLENE INSENSITIVE 3-like 1 protein [K14514]
  101514824: ETHYLENE INSENSITIVE 3-like 3 protein [K14514]
  101495756: ethylene-insensitive protein 2.1 [K14513]
  101497204: EIN3-binding F-box protein 1-like [K14515]
  101507637: EIN3-binding F-box protein 2-like [K14515]
  101514587: EIN3-binding F-box protein 1 [K14515]
  101491968: 5'-3' exoribonuclease 4-like isoform X4 [K20553; EC 3.1.13.-]
  101494356: 5'-3' exoribonuclease 4-like [K20553; EC 3.1.13.-]
  101489178: ethylene-response factor C3 [K14516]
  101496212: ethylene-responsive transcription factor 1B-like [K14516]
  101502435: ethylene-responsive transcription factor 1B-like [K14516]
  101504146: ethylene-response factor C3-like [K14516]
  101513250: ethylene-responsive transcription factor 1B [K14516]
  101515639: ethylene-response factor C3-like [K14516]
  101511073: endochitinase [K20547; EC 3.2.1.14]
  101513497: class I chitinase precursor [K20547; EC 3.2.1.14]
  101499336: transcription factor MYC2-like [K13422]
  101507137: transcription factor MYC2-like [K13422]
  101499097: abscisic acid receptor PYL4-like [K14496]
  101500611: abscisic acid receptor PYL1 [K14496]
  101503815: abscisic acid receptor PYL4 [K14496]
  101504365: abscisic acid receptor PYL9-like [K14496]
  101505121: abscisic acid receptor PYL8 [K14496]
  101508615: abscisic acid receptor PYL4-like [K14496]
  101509736: abscisic acid receptor PYL4-like [K14496]
  101510806: abscisic acid receptor PYL2 [K14496]
  101488329: protein phosphatase 2C 37 [K14497; EC 3.1.3.16]
  101490392: protein phosphatase 2C 50-like [K14497; EC 3.1.3.16]
  101501417: protein phosphatase 2C 50-like [K14497; EC 3.1.3.16]
  101502712: protein phosphatase 2C 37-like [K14497; EC 3.1.3.16]
  101506371: probable protein phosphatase 2C 8 [K14497; EC 3.1.3.16]
  101506867: protein phosphatase 2C 50-like [K14497; EC 3.1.3.16]
  101507599: protein phosphatase 2C 51-like [K14497; EC 3.1.3.16]
  101510725: probable protein phosphatase 2C 6 [K14497; EC 3.1.3.16]
  101512487: protein phosphatase 2C 50-like [K14497; EC 3.1.3.16]
  101488437: serine/threonine-protein kinase SAPK2-like isoform X1 [K14498; EC 2.7.11.1]
  101489210: serine/threonine-protein kinase SAPK2 isoform X1 [K14498; EC 2.7.11.1]
  101489443: serine/threonine-protein kinase SRK2E isoform X1 [K14498; EC 2.7.11.1]
  101489533: serine/threonine-protein kinase SAPK7 isoform X1 [K14498; EC 2.7.11.1]
  101491733: serine/threonine-protein kinase SAPK3-like [K14498; EC 2.7.11.1]
  101494601: serine/threonine-protein kinase SRK2A-like [K14498; EC 2.7.11.1]
  101500472: serine/threonine-protein kinase SAPK3-like [K14498; EC 2.7.11.1]
  101505499: serine/threonine-protein kinase SAPK2-like [K14498; EC 2.7.11.1]
  101505626: serine/threonine-protein kinase SRK2I-like [K14498; EC 2.7.11.1]
  101509430: serine/threonine-protein kinase SRK2A isoform X1 [K14498; EC 2.7.11.1]
  101509851: serine/threonine-protein kinase SRK2A-like [K14498; EC 2.7.11.1]
  101512129: serine/threonine-protein kinase SRK2I-like [K14498; EC 2.7.11.1]
  101513696: serine/threonine-protein kinase SRK2E [K14498; EC 2.7.11.1]
  101489449: mitogen-activated protein kinase kinase kinase 18-like [K20716]
  101503317: mitogen-activated protein kinase kinase kinase 18-like [K20716]
  101511268: mitogen-activated protein kinase kinase kinase 18-like [K20716]
  catalase (101513499): catalase-4 [K03781; EC 1.11.1.6]
  101489805: calmodulin [K02183]
  101491221: uncharacterized protein [K02183]
  CAM (101494641): calmodulin [K02183]
  101500458: probable calcium-binding protein CML45 [K02183]
  101501000: calcium-binding protein CP1 [K02183]
  101511497: calmodulin-7 [K02183]
  101512691: probable calcium-binding protein CML46 [K02183]
  105851808: calmodulin-like [K02183]
  101488328: respiratory burst oxidase homolog protein

Name of this pathway: MAPK signaling pathway - plant - Cicer arietinum (chickpea)
KEGG pathway cam04016
Class: Environmental Information Processing > Signal transduction
